Solute transport > primary active transport > V-type ATPase complex
Aquilegia oxysepala, MapMan bin assignment (PLAZA 5.0)

Identifier: 24.1.1
Parent bin: Solute transport > primary active transport
Child terms with annotated genes: Solute transport > primary active transport > V-type ATPase complex > membrane V0 subcomplex (9); Solute transport > primary active transport > V-type ATPase complex > peripheral V1 subcomplex (13); Solute transport > primary active transport > V-type ATPase complex > assembly factor (VMA21) (2)

Solute transport > primary active transport > V-type ATPase complex > membrane V0 subcomplex (9):
Aqoxy3G03291, Aqoxy6G00232, Aqoxy5G01473_Aqoxy5G01474, Aqoxy5G01514, Aqoxy7G01963, Aqoxy5G02342, Aqoxy2G01878, Aqoxy7G01752, Aqoxy6G02800

Solute transport > primary active transport > V-type ATPase complex > peripheral V1 subcomplex (13):
Aqoxy1G01036, Aqoxy1G01244, Aqoxy2G01953, Aqoxy4G02358, Aqoxy5G00367, Aqoxy5G01110, Aqoxy5G03462, Aqoxy6G02018, Aqoxy6G02470, Aqoxy6G03064, Aqoxy7G00217, Aqoxy7G00258, Aqoxy7G02759

Solute transport > primary active transport > V-type ATPase complex > assembly factor (VMA21) (2):
Aqoxy1G00251, Aqoxy3G03156
